One subsystem of EMBL GEMs Pleomorphomonas oryzae DSM 16300, a genome-scale metabolic model of Pleomorphomonas oryzae DSM 16300: 3 reactions and 2 genes.
The model file names no subsystems; reactions are grouped by the subsystem or pathway that their identifiers have in BiGG, VMH, KEGG or MetaCyc, so a group may be only a fragment of its pathway.

- 5,6-dihydrouracil + H2O => H+ + N-Carbamoyl-beta-alanine in the cytosol. Dihydropyrimidinase (5,6-dihydrouracil) (EC 3.5.2.2), no gene assigned.
- 2 H+ + H2O + N-Carbamoyl-beta-alanine => Beta-Alanine + CO2 + Ammonium in the cytosol. B-ureidopropionase (EC 3.5.1.6), encoded by WP_026789377.1.
- 5,6-dihydrouracil + NADP+ <=> H+ + NADPH + Uracil in the cytosol. Dihydrouracil dehydrogenase (NADP) (EC 1.3.1.2), encoded by WP_026789387.1.

Subsystem: Pyrimidine catabolism